Phenylpropanoid biosynthesis - Amborella trichopoda
KEGG pathway atr00940
Organism: Amborella trichopoda (Eukaryotes > Plants > Basal angiosperms > Amborella family)
Derived from the reference map by orthology, which does not show that the pathway is active here.
Class: Metabolism > Biosynthesis of other secondary metabolites

[Monolignol biosynthesis, phenylalanine/tyrosine => monolignol (module M00039, complete in this genome)]
1) L-Phenylalanine => trans-Cinnamate. L-Phenylalanine <=> trans-Cinnamate + Ammonia (R00697, EC 4.3.1.24). Catalysed by phenylalanine ammonia-lyase: 18439368, 18439369, 18439372, 18443160, 18995827.
2) trans-Cinnamate => 4-Coumarate. trans-Cinnamate + [Reduced NADPH---hemoprotein reductase] + Oxygen <=> 4-Coumarate + [Oxidized NADPH---hemoprotein reductase] + H2O (R02253, EC 1.14.14.91). Catalysed by trans-cinnamate 4-monooxygenase: C4H (18432337), 18440762.
3) New starting compound: L-Tyrosine => 4-Coumarate. Reaction R00737. No gene is listed for this step.
4) 4-Coumarate => p-Coumaroyl-CoA. ATP + 4-Coumarate + CoA <=> AMP + Diphosphate + p-Coumaroyl-CoA (R01616, EC 6.2.1.12). Catalysed by 4-coumarate--CoA ligase: 18432876, 18435511, ACOS5 (18440800), 18441887, 18443822, 18443861.
5) p-Coumaroyl-CoA => 4-Hydroxycinnamyl aldehyde. 4-Hydroxycinnamyl aldehyde + CoA + NADP+ <=> p-Coumaroyl-CoA + NADPH + H+ (R01615, EC 1.2.1.44). Catalysed by cinnamoyl-CoA reductase: 18447024.
6) 4-Hydroxycinnamyl aldehyde => 4-Coumaryl alcohol. 4-Hydroxycinnamyl aldehyde + NADPH + H+ <=> 4-Coumaryl alcohol + NADP+ (R07437, EC 1.1.1.195). Catalysed by cinnamyl-alcohol dehydrogenase: CAD1 (18436416), 18436972.
7) From the product of step 4: p-Coumaroyl-CoA => 4-Coumaroylshikimate. p-Coumaroyl-CoA + Shikimate <=> CoA + 4-Coumaroylshikimate (R02416, EC 2.3.1.133). Catalysed by shikimate O-hydroxycinnamoyltransferase: 18421837, 18429415, 18429417, 18429419, 18429420, 18429888, 18434870, 18434871, 18442729, 18442780.
8) 4-Coumaroylshikimate => 5-O-Caffeoylshikimic acid. 4-Coumaroylshikimate + [Reduced NADPH---hemoprotein reductase] + Oxygen <=> 5-O-Caffeoylshikimic acid + [Oxidized NADPH---hemoprotein reductase] + H2O (R06582, EC 1.14.14.96). Catalysed by 5-O-(4-coumaroyl)-D-quinate 3'-monooxygenase: CYP98A3 (18427105), 18441256.
9) 5-O-Caffeoylshikimic acid => Caffeoyl-CoA. 5-O-Caffeoylshikimic acid + CoA <=> Caffeoyl-CoA + Shikimate (R07433, EC 2.3.1.133). Catalysed by shikimate O-hydroxycinnamoyltransferase: 18421837, 18429415, 18429417, 18429419, 18429420, 18429888, 18434870, 18434871, 18442729, 18442780.
10) Caffeoyl-CoA => Feruloyl-CoA. S-Adenosyl-L-methionine + Caffeoyl-CoA <=> S-Adenosyl-L-homocysteine + Feruloyl-CoA (R01942, EC 2.1.1.104). Catalysed by caffeoyl-CoA O-methyltransferase: 18443741, 18443743, 18443744, 18443747, CCOAOMT1 (18446300).
11) Feruloyl-CoA => Coniferyl aldehyde. Coniferyl aldehyde + CoA + NADP+ <=> Feruloyl-CoA + NADPH + H+ (R02193, EC 1.2.1.44). Catalysed by cinnamoyl-CoA reductase: 18447024.
12) Coniferyl aldehyde => Coniferyl alcohol. Coniferyl alcohol + NADP+ <=> Coniferyl aldehyde + NADPH + H+ (R02593, EC 1.1.1.195). Catalysed by cinnamyl-alcohol dehydrogenase: CAD1, 18436972.
13) From the product of step 11: Coniferyl aldehyde => 5-Hydroxyconiferaldehyde. Coniferyl aldehyde + NADPH + H+ + Oxygen <=> 5-Hydroxyconiferaldehyde + NADP+ + H2O (R06572, EC 1.14.13.-). Catalysed by ferulate-5-hydroxylase: 18424510.
14) 5-Hydroxyconiferaldehyde => Sinapoyl aldehyde. 5-Hydroxyconiferaldehyde + S-Adenosyl-L-methionine <=> Sinapoyl aldehyde + S-Adenosyl-L-homocysteine (R06576, EC 2.1.1.68). Catalysed by caffeic acid 3-O-methyltransferase / acetylserotonin O-methyltransferase / flavone 3'-O-methyltransferase: OMT1 (18424568).
15) Sinapoyl aldehyde => Sinapyl alcohol. Sinapyl alcohol + NADP+ <=> Sinapoyl aldehyde + NADPH + H+ (R03918, EC 1.1.1.195). Catalysed by cinnamyl-alcohol dehydrogenase: CAD1, 18436972.

[Further reactions]
- trans-Cinnamate => Cinnamoyl-CoA. ATP + trans-Cinnamate + CoA <=> AMP + Diphosphate + Cinnamoyl-CoA (R02255, EC 6.2.1.12). Catalysed by 4-coumarate--CoA ligase: 18432876, 18435511, ACOS5, 18441887, 18443822, 18443861.
- Cinnamoyl-CoA => Cinnamaldehyde. Cinnamaldehyde + CoA + NADP+ <=> Cinnamoyl-CoA + NADPH + H+ (R02506, EC 1.2.1.44). Catalysed by cinnamoyl-CoA reductase: 18447024.
- Cinnamoyl-CoA => p-Coumaroyl-CoA. Cinnamoyl-CoA + [Reduced NADPH---hemoprotein reductase] + Oxygen <=> p-Coumaroyl-CoA + [Oxidized NADPH---hemoprotein reductase] + H2O (R08815, EC 1.14.14.91). Catalysed by trans-cinnamate 4-monooxygenase: C4H, 18440762.
- p-Coumaroyl-CoA => p-Coumaroyl quinic acid. p-Coumaroyl-CoA + Quinate <=> CoA + p-Coumaroyl quinic acid (R07432, EC 2.3.1.133). Catalysed by shikimate O-hydroxycinnamoyltransferase: 18421837, 18429415, 18429417, 18429419, 18429420, 18429888, 18434870, 18434871, 18442729, 18442780.
- p-Coumaroyl quinic acid => Chlorogenate. p-Coumaroyl quinic acid + [Reduced NADPH---hemoprotein reductase] + Oxygen <=> Chlorogenate + [Oxidized NADPH---hemoprotein reductase] + H2O (R04342, EC 1.14.14.96). Catalysed by 5-O-(4-coumaroyl)-D-quinate 3'-monooxygenase: CYP98A3, 18441256.
- Chlorogenate => Caffeoyl-CoA. Caffeoyl-CoA + Quinate <=> CoA + Chlorogenate (R01945, EC 2.3.1.133). Catalysed by shikimate O-hydroxycinnamoyltransferase: 18421837, 18429415, 18429417, 18429419, 18429420, 18429888, 18434870, 18434871, 18442729, 18442780.
- Caffeoyl-CoA => Caffeic aldehyde. Caffeic aldehyde + CoA + NADP+ <=> Caffeoyl-CoA + NADPH + H+ (R01941, EC 1.2.1.44). Catalysed by cinnamoyl-CoA reductase: 18447024.
- Caffeic aldehyde => Caffeyl alcohol. Caffeic aldehyde + NADPH + H+ <=> Caffeyl alcohol + NADP+ (R06571, EC 1.1.1.195). Catalysed by cinnamyl-alcohol dehydrogenase: CAD1, 18436972.
- Caffeyl alcohol => Coniferyl alcohol. Caffeyl alcohol + S-Adenosyl-L-methionine <=> Coniferyl alcohol + S-Adenosyl-L-homocysteine (R06575, EC 2.1.1.68). Catalysed by caffeic acid 3-O-methyltransferase / acetylserotonin O-methyltransferase / flavone 3'-O-methyltransferase: OMT1.
- Coniferyl alcohol <=> Guaiacyl lignin (R02596, EC 1.11.1.7). Catalysed by peroxidase: 105420399, 110007079, 18421938, 18421987, 18421988, PER64 (18423354), 18424222, 18425491, 18426338, 18426566, 18427635, 18427809, 18429088, 18429089, 18429650, 18430018, 18430066, 18430073, 18430074, 18430577, 18430637, 18430639, 18431008, PRXR1 (18431558), 18431813, 18432248, 18432251, 18432274, 18432390, 18432398, 18433598, 18433600, 18433660, 18434027, 18435341, 18435586, 18435835, 18436353, 18436420, 18436422, 18436611, 18437400, 18437525, 18437746, 18437749, 18437751, 18437753, 18437754, 18437756, 18437757, 18437761, 18437762, 18438024, 18438288, 18439310, 18439311, 18440482, 18442246, 18445169, 18445635, 18445636, 18445637, 18446365, 18446831, 18446832, 18447814, 18448151, 18448315, 18448642; peroxiredoxin 6: PER1 (18430056).
- Coniferyl alcohol => 5-Hydroxyconiferyl alcohol. Coniferyl alcohol + NADPH + H+ + Oxygen <=> 5-Hydroxyconiferyl alcohol + NADP+ + H2O (R06573, EC 1.14.13.-). Catalysed by ferulate-5-hydroxylase: 18424510.
- 5-Hydroxyconiferyl alcohol => Sinapyl alcohol. 5-Hydroxyconiferyl alcohol + S-Adenosyl-L-methionine <=> Sinapyl alcohol + S-Adenosyl-L-homocysteine (R06577, EC 2.1.1.68). Catalysed by caffeic acid 3-O-methyltransferase / acetylserotonin O-methyltransferase / flavone 3'-O-methyltransferase: OMT1.
- Sinapyl alcohol <=> Syringyl lignin (R03919, EC 1.11.1.7). Catalysed by peroxidase: 105420399, 110007079, 18421938, 18421987, 18421988, PER64, 18424222, 18425491, 18426338, 18426566, 18427635, 18427809, 18429088, 18429089, 18429650, 18430018, 18430066, 18430073, 18430074, 18430577, 18430637, 18430639, 18431008, PRXR1, 18431813, 18432248, 18432251, 18432274, 18432390, 18432398, 18433598, 18433600, 18433660, 18434027, 18435341, 18435586, 18435835, 18436353, 18436420, 18436422, 18436611, 18437400, 18437525, 18437746, 18437749, 18437751, 18437753, 18437754, 18437756, 18437757, 18437761, 18437762, 18438024, 18438288, 18439310, 18439311, 18440482, 18442246, 18445169, 18445635, 18445636, 18445637, 18446365, 18446831, 18446832, 18447814, 18448151, 18448315, 18448642; peroxiredoxin 6: PER1.
- 5-Hydroxyconiferyl alcohol <=> 5-Hydroxy-guaiacyl lignin (R07443, EC 1.11.1.7). Catalysed by peroxidase: 105420399, 110007079, 18421938, 18421987, 18421988, PER64, 18424222, 18425491, 18426338, 18426566, 18427635, 18427809, 18429088, 18429089, 18429650, 18430018, 18430066, 18430073, 18430074, 18430577, 18430637, 18430639, 18431008, PRXR1, 18431813, 18432248, 18432251, 18432274, 18432390, 18432398, 18433598, 18433600, 18433660, 18434027, 18435341, 18435586, 18435835, 18436353, 18436420, 18436422, 18436611, 18437400, 18437525, 18437746, 18437749, 18437751, 18437753, 18437754, 18437756, 18437757, 18437761, 18437762, 18438024, 18438288, 18439310, 18439311, 18440482, 18442246, 18445169, 18445635, 18445636, 18445637, 18446365, 18446831, 18446832, 18447814, 18448151, 18448315, 18448642; peroxiredoxin 6: PER1.
- Caffeic aldehyde => Coniferyl aldehyde. Caffeic aldehyde + S-Adenosyl-L-methionine <=> Coniferyl aldehyde + S-Adenosyl-L-homocysteine (R06574, EC 2.1.1.68). Catalysed by caffeic acid 3-O-methyltransferase / acetylserotonin O-methyltransferase / flavone 3'-O-methyltransferase: OMT1.
- Coniferyl aldehyde => Ferulate. Coniferyl aldehyde + H2O + NAD+ <=> Ferulate + NADH + H+ (R05700, EC 1.2.1.68). Catalysed by coniferyl-aldehyde dehydrogenase: ALDH2C4 (18432065).
- Ferulate => Feruloyl-CoA. ATP + Ferulate + CoA <=> AMP + Diphosphate + Feruloyl-CoA (R02194, EC 6.2.1.12). Catalysed by 4-coumarate--CoA ligase: 18432876, 18435511, ACOS5, 18441887, 18443822, 18443861.
- 5-Hydroxyferuloyl-CoA => 5-Hydroxyconiferaldehyde. 5-Hydroxyferuloyl-CoA + NADPH + H+ <=> 5-Hydroxyconiferaldehyde + CoA + NADP+ (R06569, EC 1.2.1.44). Catalysed by cinnamoyl-CoA reductase: 18447024.
- 5-Hydroxyconiferaldehyde => 5-Hydroxyconiferyl alcohol. 5-Hydroxyconiferaldehyde + NADPH + H+ <=> 5-Hydroxyconiferyl alcohol + NADP+ (R06570, EC 1.1.1.195). Catalysed by cinnamyl-alcohol dehydrogenase: CAD1, 18436972.
- 5-Hydroxyferuloyl-CoA => Sinapoyl-CoA. 5-Hydroxyferuloyl-CoA + S-Adenosyl-L-methionine <=> Sinapoyl-CoA + S-Adenosyl-L-homocysteine (R06578, EC 2.1.1.104). Catalysed by caffeoyl-CoA O-methyltransferase: 18443741, 18443743, 18443744, 18443747, CCOAOMT1.
- Sinapoyl-CoA => Sinapoyl aldehyde. Sinapoyl aldehyde + CoA + NADP+ <=> Sinapoyl-CoA + NADPH + H+ (R02220, EC 1.2.1.44). Catalysed by cinnamoyl-CoA reductase: 18447024.
- Sinapoyl aldehyde => Sinapate. Sinapoyl aldehyde + NAD+ + H2O <=> Sinapate + NADH + H+ (R07441, EC 1.2.1.68). Catalysed by coniferyl-aldehyde dehydrogenase: ALDH2C4.
- Sinapate => Sinapoyl-CoA. ATP + Sinapate + CoA <=> AMP + Diphosphate + Sinapoyl-CoA (R02221, EC 6.2.1.12). Catalysed by 4-coumarate--CoA ligase: 18432876, 18435511, ACOS5, 18441887, 18443822, 18443861.
- Sinapoyl aldehyde => Sinapate. Sinapoyl aldehyde + NADP+ + H2O <=> Sinapate + NADPH + H+ (R07442, EC 1.2.1.68). Catalysed by coniferyl-aldehyde dehydrogenase: ALDH2C4.
- Ferulate => 5-Hydroxyferulic acid. Ferulate + NADPH + H+ + Oxygen <=> 5-Hydroxyferulic acid + NADP+ + H2O (R07440, EC 1.14.13.-). Catalysed by ferulate-5-hydroxylase: 18424510.
- 5-Hydroxyferulic acid => Sinapate. S-Adenosyl-L-methionine + 5-Hydroxyferulic acid <=> S-Adenosyl-L-homocysteine + Sinapate (R02379, EC 2.1.1.68). Catalysed by caffeic acid 3-O-methyltransferase / acetylserotonin O-methyltransferase / flavone 3'-O-methyltransferase: OMT1.
- 5-Hydroxyferulic acid => 5-Hydroxyferuloyl-CoA. 5-Hydroxyferulic acid + CoA + ATP <=> 5-Hydroxyferuloyl-CoA + AMP + Diphosphate (R06583, EC 6.2.1.12). Catalysed by 4-coumarate--CoA ligase: 18432876, 18435511, ACOS5, 18441887, 18443822, 18443861.
- Coniferyl aldehyde => Ferulate. Coniferyl aldehyde + H2O + NADP+ <=> Ferulate + NADPH + H+ (R05701, EC 1.2.1.68). Catalysed by coniferyl-aldehyde dehydrogenase: ALDH2C4.
- Caffeate => Caffeoyl-CoA. ATP + Caffeate + CoA <=> AMP + Diphosphate + Caffeoyl-CoA (R01943, EC 6.2.1.12). Catalysed by 4-coumarate--CoA ligase: 18432876, 18435511, ACOS5, 18441887, 18443822, 18443861.
- Caffeate => Ferulate. S-Adenosyl-L-methionine + Caffeate <=> S-Adenosyl-L-homocysteine + Ferulate (R03366, EC 2.1.1.68). Catalysed by caffeic acid 3-O-methyltransferase / acetylserotonin O-methyltransferase / flavone 3'-O-methyltransferase: OMT1.
- 4-Coumaryl alcohol <=> p-Hydroxyphenyl lignin (R04007, EC 1.11.1.7). Catalysed by peroxidase: 105420399, 110007079, 18421938, 18421987, 18421988, PER64, 18424222, 18425491, 18426338, 18426566, 18427635, 18427809, 18429088, 18429089, 18429650, 18430018, 18430066, 18430073, 18430074, 18430577, 18430637, 18430639, 18431008, PRXR1, 18431813, 18432248, 18432251, 18432274, 18432390, 18432398, 18433598, 18433600, 18433660, 18434027, 18435341, 18435586, 18435835, 18436353, 18436420, 18436422, 18436611, 18437400, 18437525, 18437746, 18437749, 18437751, 18437753, 18437754, 18437756, 18437757, 18437761, 18437762, 18438024, 18438288, 18439310, 18439311, 18440482, 18442246, 18445169, 18445635, 18445636, 18445637, 18446365, 18446831, 18446832, 18447814, 18448151, 18448315, 18448642; peroxiredoxin 6: PER1.
- 5-O-Caffeoylshikimic acid => Caffeate. 5-O-Caffeoylshikimic acid + H2O <=> Caffeate + Shikimate (R10701, EC 3.1.1.-). Catalysed by caffeoylshikimate esterase: 18432120, 18432126, LYSOPL2 (18433044), 18440436, 18445357.

[Modules complete in this genome]
- Flavanone biosynthesis, phenylalanine => naringenin (M00137)
- Monolignol biosynthesis, phenylalanine/tyrosine => monolignol (M00039)
